Malonyl-CoA biosynthesis in Lutimaribacter pacificus

Class: Lipid metabolism. Proteins placed by automatic annotation (unreviewed entries).

Sub-pathway: malonyl-CoA from acetyl-CoA
Step 1 of 1: biotin carboxylase (EC 6.3.4.14). Genes: SAMN05444142_101853 (A0A1H0AYX7), SAMN05444142_10819 (A0A1H0L868)
  N(6)-biotinyl-L-lysyl-[protein] + hydrogencarbonate + ATP = N(6)-carboxybiotinyl-L-lysyl-[protein] + ADP + phosphate + H(+) [RHEA:13501]
Step 1 of 1: acetyl-CoA carboxytransferase (EC 2.1.3.15). Genes: accD (SAMN05444142_102296, A0A1H0GMH1), accA (SAMN05444142_1149, A0A1H0NW18)
  N(6)-carboxybiotinyl-L-lysyl-[protein] + acetyl-CoA = N(6)-biotinyl-L-lysyl-[protein] + malonyl-CoA [RHEA:54728]
